# Vesicle trafficking > multi-pathway trafficking regulation > vesicle tethering > RAB5-RAB7-dependent pathway > MON1-CCZ1 RAB7 nucleotide exchange factor complex > component CCZ1

Organism: Marchantia polymorpha
Source: MapMan bin assignment (MapMan store resource 538)

Genes assigned to this bin (1):
- mapoly0059s0063

Identifier: 22.5.2.5.5.2
Parent bin: Vesicle trafficking > multi-pathway trafficking regulation > vesicle tethering > RAB5-RAB7-dependent pathway > MON1-CCZ1 RAB7 nucleotide exchange factor complex
